# Styrene degradation - Mycolicibacterium monacense
KEGG pathway mmon00643
Organism: Mycolicibacterium monacense (Prokaryotes > Bacteria > Actinomycetota > Mycolicibacterium)
Genes are placed on KEGG's reference pathway by orthology. The organism may not use every step.
Class: Metabolism > Xenobiotics biodegradation and metabolism

Reactions
* Homogentisate => 4-Maleylacetoacetate. Homogentisate + Oxygen <=> 4-Maleylacetoacetate (R02519, EC 1.13.11.5). Catalysed by homogentisate 1,2-dioxygenase: EWR22_08090.
* Acrylamide => Acrylic acid. Acrylic acid + Ammonia <=> Acrylamide + H2O (R05551, EC 3.5.1.4). Catalysed by amidase: EWR22_10135, EWR22_14380, EWR22_17855, EWR22_27755, EWR22_28475.
* 2-Phenylacetamide => Phenylacetic acid. 2-Phenylacetamide + H2O <=> Phenylacetic acid + Ammonia (R02540, EC 3.5.1.4). Catalysed by amidase: EWR22_10135, EWR22_14380, EWR22_17855, EWR22_27755, EWR22_28475.
